MapMan bin: Cellular respiration > oxidative phosphorylation > ATP synthase complex > membrane MF0 subcomplex > subunit 6kDa/ATP6
Species: Oryza sativa Japonica Group
Database: MapMan bin assignment (MapMan store resource 541)
Identifier: 2.4.6.1.9
Parent bin: Cellular respiration > oxidative phosphorylation > ATP synthase complex > membrane MF0 subcomplex

Genes assigned to this bin (1):
- LOC4333416 (ATP synthase small subunit 6-A, mitochondrial)
